KDO(2)-lipid A biosynthesis in Sphingomonas paeninsulae

Class: Glycolipid biosynthesis. Proteins placed by automatic annotation (unreviewed entries).

Other members. Genes: acpP (D3Y57_18820, A0A494TQ55)
